Fatty acid activation in Thermoanaerobaculum aquaticum MP 01
Subsystem of EMBL GEMs Thermoanaerobaculum aquaticum MP 01, a genome-scale metabolic model of Thermoanaerobaculum aquaticum MP 01. It holds 3 reactions and 3 genes.
The model file names no subsystems; reactions are grouped by the subsystem or pathway that their identifiers have in BiGG, VMH, KEGG or MetaCyc, so a group may be only a fragment of its pathway.

1. Fatty acid  CoA ligase  hexadecanoate, EC 6.2.1.3
   ATP + CoA + Hexadecanoate (n-C16:0) → AMP + Palmitoyl-CoA (n-C16:0CoA) + Diphosphate  (cytosol)
   Genes: WP_038046172.1 or WP_038049363.1 or WP_081800088.1

2. Fatty acid  CoA ligase  hexadecenoate
   ATP + CoA + Hexadecenoate (n-C16:1) → AMP + Hexadecenoyl-CoA (n-C16:1CoA) + Diphosphate  (cytosol)
   Genes: WP_081800088.1

3. Fatty acid  CoA ligase  octadecenoate
   ATP + CoA + Octadecenoate (n-C18:1) → AMP + Octadecenoyl-CoA (n-C18:1CoA) + Diphosphate  (cytosol)
   Genes: WP_081800088.1

Genes: WP_038046172.1, WP_038049363.1, WP_081800088.1